Cell wall biosynthesis in Enterobacter cloacae ERR2221117
Subsystem of AGORA2 Enterobacter cloacae ERR2221117, a genome-scale metabolic model of Enterobacter cloacae ERR2221117, version 2.01. It holds 33 reactions and 19 genes.

- Acetyl-CoA + D-Glucosamine 1-phosphate => N-Acetyl-D-glucosamine 1-phosphate + CoA + H+ in the cytosol. glucosamine-1-phosphate N-acetyltransferase (EC 2.3.1.157), encoded by ERR2221117.contigs.RAST.CDS.3722 and ERR2221117.contigs.RAST.CDS.3722. MetaNetX MNXR2417.
- ATP + Ammonium + Undecaprenyl-diphospho-N-acetylmuramoyl-(N-acetylglucosamine)-L-alanyl-D-glutamyl-L-lysyl-D-alanyl-D-alanine => ADP + H+ + phosphate + Undecaprenyl-diphospho-N-acetylmuramoyl-(N-acetylglucosamine)-L-alanyl-D-glutaminyl-L-lysyl-D-alanyl-D-alanine in the cytosol. glutamine synthetase (uaaAgld) (EC 6.3.1.2), encoded by ERR2221117.contigs.RAST.CDS.2407. MetaNetX MNXR83019.
- Glycerol 3-phosphate + fa6coa,Iso-C16:0 CoA Isohexadecanoyl-CoA <=> 1-hexadecanoyl-sn-glycerol 3-phosphate + CoA in the cytosol. Hexadecanoyl(palmitoyl)-glycerol-3-phosphate O-acyltransferase, encoded by ERR2221117.contigs.RAST.CDS.2783 or (ERR2221117.contigs.RAST.CDS.4175 and ERR2221117.contigs.RAST.CDS.1986). MetaNetX MNXR80496.
- D-Glucosamine 1-phosphate <=> D-Glucosamine 6-phosphate in the cytosol. phosphoglucosamine mutase (EC 5.4.2.10), encoded by ERR2221117.contigs.RAST.CDS.1443. MetaNetX MNXR4183.
- Glycerol 3-phosphate + Stearoyl-CoA (n-C18:0CoA) => 1-octadecanoyl-sn-glycerol 3-phosphate + CoA in the cytosol. Stearoyl-glycerol-3-phosphate O-acyltransferase, encoded by ERR2221117.contigs.RAST.CDS.2783 or (ERR2221117.contigs.RAST.CDS.4175 and ERR2221117.contigs.RAST.CDS.1986). MetaNetX MNXR92341.
- Glycerol 3-phosphate + Tetradecanoyl-CoA (n-C14:0CoA) <=> 1-tetradecanoyl-sn-glycerol 3-phosphate + CoA in the cytosol. Tetradecanoyl-CoA(myristoyl)-glycerol-3-phosphate O-acyltransferase, encoded by ERR2221117.contigs.RAST.CDS.2783 or (ERR2221117.contigs.RAST.CDS.4175 and ERR2221117.contigs.RAST.CDS.1986). MetaNetX MNXR28660.
- dTDP-4-dehydro-6-deoxy-alpha-D-glucose(2-) + L-glutamate => 2-Oxoglutarate + dTDP-4-amino-4,6-dideoxy-D-galactose in the cytosol. dTDP-4-amino-4,6-dideoxy-D-glucose transaminase (EC 2.6.1.59), encoded by ERR2221117.contigs.RAST.CDS.3529. MetaNetX MNXR76035.
- Acetyl-CoA + dTDP-4-amino-4,6-dideoxy-D-galactose => CoA + dTDP-4-acetamido-4,6-dideoxy-D-galactose + H+ in the cytosol. dTDP-4-amino-4,6-dideoxy-D-glucose acetyltransferase (EC 2.3.1.210), encoded by ERR2221117.contigs.RAST.CDS.3530. MetaNetX MNXR94268.
- dTDP-4-dehydro-6-deoxy-alpha-D-glucose(2-) => dTDP-4-dehydro-6-deoxy-L-mannose(2-) in the cytosol. DTDP-4-Dehydrorhamnose 3, 5-Epimerase (EC 5.1.3.13), no gene assigned. MetaNetX MNXR74752.
- Myristoyllipoteichoic acid (n=24), linked, unsubstituted + 24 UDP-N-acetyl-alpha-D-glucosamine(2-) <=> 24 H+ + Myristoyllipoteichoic acid (n=24), linked, N-acetyl-D-glucosamine + 24 UDP in the cytosol. myristoyl-lipoteichoic acid synthesis (n=24), linked, N-acetylglucosamine substituted (EC 2.7.8.-), encoded by ERR2221117.contigs.RAST.CDS.3534. MetaNetX MNXR67455.
- Palmitoyllipoteichoic acid (n=24), linked, unsubstituted + 24 UDP-N-acetyl-alpha-D-glucosamine(2-) <=> 24 H+ + Palmitoyllipoteichoic acid (n=24), linked, N-acetyl-D-glucosamine + 24 UDP in the cytosol. palmitoyl-lipoteichoic acid synthesis (n=24), linked, N-acetylglucosamine substituted (EC 2.7.8.-), encoded by ERR2221117.contigs.RAST.CDS.3534. MetaNetX MNXR67454.
- Stearoyllipoteichoic acid (n=24), linked, unsubstituted + 24 UDP-N-acetyl-alpha-D-glucosamine(2-) <=> 24 H+ + Stearoyllipoteichoic acid (n=24), linked, N-acetyl-D-glucosamine + 24 UDP in the cytosol. stearoyl-lipoteichoic acid synthesis (n=24), linked, N-acetylglucosamine substituted (EC 2.7.8.-), encoded by ERR2221117.contigs.RAST.CDS.3534. MetaNetX MNXR67456.
- Anteisopentadecanoyllipoteichoic acid (n=24), linked, unsubstituted + 24 UDP-N-acetyl-alpha-D-glucosamine(2-) <=> Anteisopentadecanoyllipoteichoic acid (n=24), linked, N-acetyl-D-glucosamine + 24 H+ + 24 UDP in the cytosol. anteisopentadecanoyl-lipoteichoic acid synthesis (n=24), linked, N-acetylglucosamine substituted (EC 2.7.8.-), encoded by ERR2221117.contigs.RAST.CDS.3534. MetaNetX MNXR67461.
- Anteisoheptadecanoyllipoteichoic acid (n=24), linked, unsubstituted + 24 UDP-N-acetyl-alpha-D-glucosamine(2-) <=> Anteisoheptadecanoyllipoteichoic acid (n=24), linked, N-acetyl-D-glucosamine + 24 H+ + 24 UDP in the cytosol. anteisoheptadecanoyl-lipoteichoic acid synthesis (n=24), linked, N-acetylglucosamine substituted (EC 2.7.8.-), encoded by ERR2221117.contigs.RAST.CDS.3534. MetaNetX MNXR67458.
- Isotetradecanoyllipoteichoic acid (n=24), linked, unsubstituted + 24 UDP-N-acetyl-alpha-D-glucosamine(2-) <=> 24 H+ + Isotetradecanoyllipoteichoic acid (n=24), linked, N-acetyl-D-glucosamine + 24 UDP in the cytosol. isotetradecanoyl-lipoteichoic acid synthesis (n=24), linked, N-acetylglucosamine substituted (EC 2.7.8.-), encoded by ERR2221117.contigs.RAST.CDS.3534. MetaNetX MNXR67459.
- Isopentadecanoyllipoteichoic acid (n=24), linked, unsubstituted + 24 UDP-N-acetyl-alpha-D-glucosamine(2-) <=> 24 H+ + Isopentadecanoyllipoteichoic acid (n=24), linked, N-acetyl-D-glucosamine + 24 UDP in the cytosol. isopentadecanoyl-lipoteichoic acid synthesis (n=24), linked, N-acetylglucosamine substituted (EC 2.7.8.-), encoded by ERR2221117.contigs.RAST.CDS.3534. MetaNetX MNXR67460.
- Isohexadecanoyllipoteichoic acid (n=24), linked, unsubstituted + 24 UDP-N-acetyl-alpha-D-glucosamine(2-) <=> 24 H+ + Isohexadecanoyllipoteichoic acid (n=24), linked, N-acetyl-D-glucosamine + 24 UDP in the cytosol. isohexadecanoyl-lipoteichoic acid synthesis (n=24), linked, N-acetylglucosamine substituted (EC 2.7.8.-), encoded by ERR2221117.contigs.RAST.CDS.3534. MetaNetX MNXR67462.
- Isoheptadecanoyllipoteichoic acid (n=24), linked, unsubstituted + 24 UDP-N-acetyl-alpha-D-glucosamine(2-) <=> 24 H+ + Isoheptadecanoyllipoteichoic acid (n=24), linked, N-acetyl-D-glucosamine + 24 UDP in the cytosol. isoheptadecanoyl-lipoteichoic acid synthesis (n=24), linked, N-acetylglucosamine substituted (EC 2.7.8.-), encoded by ERR2221117.contigs.RAST.CDS.3534. MetaNetX MNXR67457.
- H+ + NADPH + UDP-N-acetyl-3-O-(1-carboxyvinyl)-D-glucosamine => NADP+ + UDP-N-acetylmuramate in the cytosol. UDP-N-acetylenolpyruvoylglucosamine reductase (EC 1.1.1.158), encoded by ERR2221117.contigs.RAST.CDS.176. MetaNetX MNXR55988.
- L-alanine + ATP + UDP-N-acetylmuramate => ADP + H+ + phosphate + UDP-N-acetylmuramoyl-L-alanine in the cytosol. UDP-N-acetylmuramoyl-L-alanine synthetase (EC 6.3.2.8), encoded by ERR2221117.contigs.RAST.CDS.1316. MetaNetX MNXR55986.
- ATP + D-Glutamate + UDP-N-acetylmuramoyl-L-alanine => ADP + H+ + phosphate + UDP-N-acetylmuramoyl-L-alanyl-D-glutamate in the cytosol. UDP-N-acetylmuramoyl-L-alanyl-D-glutamate synthetase (EC 6.3.2.9), encoded by ERR2221117.contigs.RAST.CDS.1319. MetaNetX MNXR5205.
- meso-2,6-Diaminoheptanedioate + ATP + UDP-N-acetylmuramoyl-L-alanyl-D-glutamate => ADP + H+ + phosphate + UDP-N-acetylmuramoyl-L-alanyl-D-gamma-glutamyl-meso-2,6-diaminopimelate in the cytosol. UDP-N-acetylmuramoyl-L-alanyl-D-glutamyl-meso-2,6-diaminopimelate synthetase (EC 6.3.2.13), encoded by ERR2221117.contigs.RAST.CDS.1322. MetaNetX MNXR5186.
- D-Alanyl-D-alanine + ATP + UDP-N-acetylmuramoyl-L-alanyl-D-gamma-glutamyl-meso-2,6-diaminopimelate => ADP + H+ + phosphate + UDP-N-acetylmuramoyl-L-alanyl-D-glutamyl-meso-2,6-diaminopimeloyl-D-alanyl-D-alanine in the cytosol. UDP-N-acetylmuramoyl-L-alanyl-D-glutamyl-meso-2,6-diaminopimeloyl-D-alanyl-D-alanine synthetase (EC 6.3.2.15), no gene assigned. MetaNetX MNXR5251.
- Undecaprenyl phosphate + UDP-N-acetylmuramoyl-L-alanyl-D-glutamyl-meso-2,6-diaminopimeloyl-D-alanyl-D-alanine => Undecaprenyl-diphospho-N-acetylmuramoyl-L-alanyl-D-glutamyl-meso-2,6-diaminopimeloyl-D-alanyl-D-alanine + UMP in the cytosol. phospho-N-acetylmuramoyl-pentapeptide-transferase (meso-2,6-diaminopimelate) (EC 2.7.8.13), encoded by ERR2221117.contigs.RAST.CDS.1320. MetaNetX MNXR4101.
- UDP-N-acetyl-alpha-D-glucosamine(2-) + Undecaprenyl-diphospho-N-acetylmuramoyl-L-alanyl-D-glutamyl-meso-2,6-diaminopimeloyl-D-alanyl-D-alanine => H+ + Undecaprenyl-diphospho-N-acetylmuramoyl-(N-acetylglucosamine)-L-ala-D-glu-meso-2,6-diaminopimeloyl-D-ala-D-ala + UDP in the cytosol. UDP-N-acetylglucosamine-N-acetylmuramyl-(pentapeptide)pyrophosphoryl-undecaprenol N-acetylglucosamine transferase (EC 2.4.1.227), encoded by ERR2221117.contigs.RAST.CDS.1317. MetaNetX MNXR55985.
- ATP + Ammonium + Undecaprenyl-diphospho-N-acetylmuramoyl-(N-acetylglucosamine)-L-ala-D-glu-meso-2,6-diaminopimeloyl-D-ala-D-ala => ADP + H+ + phosphate + Undecaprenyl-diphospho-N-acetylmuramoyl-(N-acetylglucosamine)-L-alanyl-D-glutaminyl-meso-2,6-diaminopimeloyl-D-alanyl-D-alanine in the cytosol. glutamine synthetase (uaagmda) (EC 6.3.1.2), encoded by ERR2221117.contigs.RAST.CDS.2407. MetaNetX MNXR83021.
- Peptidoglycan polymer (n-1 subunits) + H+ + Undecaprenyl-diphospho-N-acetylmuramoyl-(N-acetylglucosamine)-L-ala-D-glu-meso-2,6-diaminopimeloyl-D-ala-D-ala => Peptidoglycan polymer (n subunits) + CO2 + Undecaprenyl diphosphate in the cytosol. Peptidoglycan subunit synthesis, encoded by ERR2221117.contigs.RAST.CDS.1255 or ERR2221117.contigs.RAST.CDS.1666. MetaNetX MNXR67415.
- H2O + Undecaprenyl diphosphate => H+ + phosphate + Undecaprenyl phosphate in the cytosol. undecaprenyl-diphosphatase (EC 3.6.1.27), encoded by ERR2221117.contigs.RAST.CDS.1988. MetaNetX MNXR55989.
- UDP-N-acetyl-alpha-D-glucosamine(2-) + Undecaprenyl phosphate => UMP + Undecaprenyl diphospho N-acetyl-glucosamine in the cytosol. UDP-N-acetylglucosamine:undecaprenylphosphate N-acetylglucosamine -1-phosphate transferase (EC 2.7.8.33), encoded by ERR2221117.contigs.RAST.CDS.3534. MetaNetX MNXR81467.
- UDP-N-acetylmuramoyl-L-alanyl-gamma-D-glutamyl-L-lysyl-D-alanyl-D-alanine + Undecaprenyl phosphate => Undecaprenyl-diphospho-N-acetylmuramoyl-L-alanyl-gamma-D-glutamyl-L-lysyl-D-alanyl-D-alanine + UMP in the cytosol. phospho-N-acetylmuramoyl-pentapeptide-transferase (gamma-glutamate) (EC 2.7.8.13), encoded by ERR2221117.contigs.RAST.CDS.1320. MetaNetX MNXR55822.
- Undecaprenyl-diphospho-N-acetylmuramoyl-L-alanyl-gamma-D-glutamyl-L-lysyl-D-alanyl-D-alanine + UDP-N-acetyl-alpha-D-glucosamine(2-) => H+ + Undecaprenyl-diphospho-N-acetylmuramoyl-(N-acetylglucosamine)-L-alanyl-gamma-D-glutamyl-L-lysyl-D-alanyl-D-alanine + UDP in the cytosol. UDP-N-acetylglucosamine-N-acetylmuramyl-(pentapeptide)pyrophosphoryl-undecaprenol N-acetylglucosamine transferase (EC 2.4.1.227), encoded by ERR2221117.contigs.RAST.CDS.1317. MetaNetX MNXR55984.
- ATP + Ammonium + Undecaprenyl-diphospho-N-acetylmuramoyl-(N-acetylglucosamine)-L-alanyl-gamma-D-glutamyl-L-lysyl-D-alanyl-D-alanine => ADP + H+ + phosphate + Undecaprenyl-diphospho-N-acetylmuramoyl-(N-acetylglucosamine)-L-alanyl-D-isoglutaminyl-L-lysyl-D-alanyl-D-alanine in the cytosol. glutamine synthetase (uaaGgla) (EC 6.3.1.2), encoded by ERR2221117.contigs.RAST.CDS.2407. MetaNetX MNXR83020.
- Farnesyl diphosphate + 8 Isopentenyl diphosphate => 8 Diphosphate + Undecaprenyl diphosphate in the cytosol. Undecaprenyl diphosphate synthase (EC 2.5.1.31), encoded by ERR2221117.contigs.RAST.CDS.1232. MetaNetX MNXR55990.

Genes: ERR2221117.contigs.RAST.CDS.3534, ERR2221117.contigs.RAST.CDS.3722, ERR2221117.contigs.RAST.CDS.2407, ERR2221117.contigs.RAST.CDS.2783, ERR2221117.contigs.RAST.CDS.4175, ERR2221117.contigs.RAST.CDS.1986, ERR2221117.contigs.RAST.CDS.1320, ERR2221117.contigs.RAST.CDS.1255, ERR2221117.contigs.RAST.CDS.1666, ERR2221117.contigs.RAST.CDS.1443, ERR2221117.contigs.RAST.CDS.3530, ERR2221117.contigs.RAST.CDS.3529, ERR2221117.contigs.RAST.CDS.1322, ERR2221117.contigs.RAST.CDS.1317, ERR2221117.contigs.RAST.CDS.1319, ERR2221117.contigs.RAST.CDS.1316, ERR2221117.contigs.RAST.CDS.176, ERR2221117.contigs.RAST.CDS.1988, ERR2221117.contigs.RAST.CDS.1232